# Pyruvate metabolism - Apteryx mantelli mantelli (North Island brown kiwi)
KEGG pathway aam00620
Organism: Apteryx mantelli mantelli (North Island brown kiwi) (Eukaryotes > Animals > Birds > Palaeognathae)
Derived from the reference map by orthology, which does not show that the pathway is active here.
Class: Metabolism > Carbohydrate metabolism

## Reactions
  Pyruvate + Thiamin diphosphate => 2-(alpha-Hydroxyethyl)thiamine diphosphate. Pyruvate + Thiamin diphosphate <=> 2-(alpha-Hydroxyethyl)thiamine diphosphate + CO2 (R00014, EC 1.2.4.1). Catalysed by pyruvate dehydrogenase E1 component subunit beta: PDHB (106489503).
  2-(alpha-Hydroxyethyl)thiamine diphosphate + Enzyme N6-(lipoyl)lysine <=> [Dihydrolipoyllysine-residue acetyltransferase] S-acetyldihydrolipoyllysine + Thiamin diphosphate (R03270, EC 1.2.4.1). Catalysed by pyruvate dehydrogenase E1 component subunit beta: PDHB.
  [Dihydrolipoyllysine-residue acetyltransferase] S-acetyldihydrolipoyllysine <=> Acetyl-CoA + Enzyme N6-(dihydrolipoyl)lysine. Acetyl-CoA + Enzyme N6-(dihydrolipoyl)lysine <=> CoA + [Dihydrolipoyllysine-residue acetyltransferase] S-acetyldihydrolipoyllysine (R02569, EC 2.3.1.12). Catalysed by pyruvate dehydrogenase E2 component (dihydrolipoyllysine-residue acetyltransferase): DLAT (106496035).
  Enzyme N6-(dihydrolipoyl)lysine <=> Enzyme N6-(lipoyl)lysine. Enzyme N6-(dihydrolipoyl)lysine + NAD+ <=> Enzyme N6-(lipoyl)lysine + NADH + H+ (R07618, EC 1.8.1.4). Catalysed by dihydrolipoyl dehydrogenase: DLD (106487736).
  (S)-Malate <=> Pyruvate + CO2. (S)-Malate + NADP+ <=> Pyruvate + CO2 + NADPH + H+ (R00216, EC 1.1.1.40). Catalysed by malate dehydrogenase (oxaloacetate-decarboxylating)(NADP+): ME1 (106489653), ME3 (106490825).
  Oxaloacetate <=> (S)-Malate. (S)-Malate + NAD+ <=> Oxaloacetate + NADH + H+ (R00342, EC 1.1.1.37). Catalysed by malate dehydrogenase: MDH1 (106499922); malate dehydrogenase: MDH2 (106497338).
  Phosphoenolpyruvate => Pyruvate. ATP + Pyruvate <=> ADP + Phosphoenolpyruvate (R00200, EC 2.7.1.40). Catalysed by pyruvate kinase: PKM (106486119).
  Acetyl phosphate => Acetate. Acetyl phosphate + H2O <=> Acetate + Orthophosphate (R00317, EC 3.6.1.7). Catalysed by acylphosphatase: ACYP1 (106483054), ACYP2 (106490489).
  Acetate <=> Acetyl adenylate. ATP + Acetate <=> Diphosphate + Acetyl adenylate (R00316, EC 6.2.1.1). Catalysed by acetyl-CoA synthetase: 106482862, ACSS2 (106490151), ACSS1 (106494132).
  Acetyl adenylate <=> Acetyl-CoA. Acetyl adenylate + CoA <=> AMP + Acetyl-CoA (R00236, EC 6.2.1.1). Catalysed by acetyl-CoA synthetase: 106482862, ACSS2, ACSS1.
  Acetyl-CoA => Acetoacetyl-CoA. 2 Acetyl-CoA <=> CoA + Acetoacetyl-CoA (R00238, EC 2.3.1.9). Catalysed by acetyl-CoA C-acetyltransferase: ACAT2 (106486771), ACAT1 (106493479).
  (S)-Malate <=> Pyruvate. (S)-Malate + NAD+ <=> Pyruvate + CO2 + NADH + H+ (R00214, EC 1.1.1.38). Catalysed by malate dehydrogenase (oxaloacetate-decarboxylating): ME2 (106494873).
  Acetyl-CoA => Malonyl-CoA. ATP + Acetyl-CoA + HCO3- <=> ADP + Orthophosphate + Malonyl-CoA (R00742, EC 6.4.1.2). Catalysed by acetyl-CoA carboxylase / biotin carboxylase 2: ACACB (106487455); acetyl-CoA carboxylase / biotin carboxylase 1: ACACA (106493068).
  Phosphoenolpyruvate => Pyruvate. Nucleoside triphosphate + Pyruvate <=> NDP + Phosphoenolpyruvate (R02320, EC 2.7.1.40). Catalysed by pyruvate kinase: PKM.
  Oxaloacetate <=> Phosphoenolpyruvate. GTP + Oxaloacetate <=> GDP + Phosphoenolpyruvate + CO2 (R00431, EC 4.1.1.32). Catalysed by phosphoenolpyruvate carboxykinase (GTP): 106484949, PCK1 (106491741).
  Oxaloacetate <=> Phosphoenolpyruvate. ITP + Oxaloacetate <=> IDP + Phosphoenolpyruvate + CO2 (R00726, EC 4.1.1.32). Catalysed by phosphoenolpyruvate carboxykinase (GTP): 106484949, PCK1.
  (S)-Malate <=> Fumarate. (S)-Malate <=> Fumarate + H2O (R01082, EC 4.2.1.2). Catalysed by fumarate hydratase, class II: FH (106492889).
  (S)-Lactate <=> Pyruvate. (S)-Lactate + NAD+ <=> Pyruvate + NADH + H+ (R00703, EC 1.1.1.27). Catalysed by L-lactate dehydrogenase: LDHB (106488547), 106497061.
  Ethanol <=> Acetaldehyde. Ethanol + NADP+ <=> Acetaldehyde + NADPH + H+ (R00746, EC 1.1.1.2). Catalysed by alcohol dehydrogenase (NADP+): AKR1A1 (106485925).
  Acetaldehyde <=> Acetate. Acetaldehyde + NAD+ + H2O <=> Acetate + NADH + H+ (R00710, EC 1.2.1.3). Catalysed by aldehyde dehydrogenase (NAD+): ALDH2 (106492974), 106496029, 106496042; aldehyde dehydrogenase family 9 member A1: ALDH9A1 (106494013).
  Ethanol <=> Acetaldehyde. Ethanol + NAD+ <=> Acetaldehyde + NADH + H+ (R00754, EC 1.1.1.1). Catalysed by S-(hydroxymethyl)glutathione dehydrogenase / alcohol dehydrogenase: 106491822; alcohol dehydrogenase 1/7: 106491944, 106491945.
  (R)-S-Lactoylglutathione => (R)-Lactate. (R)-S-Lactoylglutathione + H2O <=> Glutathione + (R)-Lactate (R01736, EC 3.1.2.6). Catalysed by hydroxyacylglutathione hydrolase: HAGH (106493835), 106493836.
  (R)-Lactaldehyde <=> Methylglyoxal. (R)-Lactaldehyde + NAD+ <=> Methylglyoxal + NADH + H+ (R02527, EC 1.1.1.79). Catalysed by glyoxylate/hydroxypyruvate reductase: 106487456, 106487457.
  (R)-S-Lactoylglutathione <=> Methylglyoxal. (R)-S-Lactoylglutathione <=> Glutathione + Methylglyoxal (R02530, EC 4.4.1.5). Catalysed by lactoylglutathione lyase: GLO1 (106485564).

## Compounds on the reference map, across all species
Pyruvate; Acetyl-CoA; Acetate; Oxaloacetate; Succinate; Formate; Thiamin diphosphate; Phosphoenolpyruvate; Malonyl-CoA; Acetaldehyde; Fumarate; (S)-Malate; (S)-Lactate; Acetyl phosphate; (R)-Lactate; Acetoacetyl-CoA; (S)-Lactaldehyde; Ethanol; Methylglyoxal; (R)-Lactaldehyde; (R)-2-Hydroxybutane-1,2,4-tricarboxylate; (R)-2-Ethylmalate; alpha-Isopropylmalate; Acetylenedicarboxylate; (R)-S-Lactoylglutathione; 2-Hydroxyethylenedicarboxylate; 2-(alpha-Hydroxyethyl)thiamine diphosphate; Acetyl adenylate; 2-Propylmalate; Enzyme N6-(lipoyl)lysine; Enzyme N6-(dihydrolipoyl)lysine; [Dihydrolipoyllysine-residue acetyltransferase] S-acetyldihydrolipoyllysine

## Related pathways
  Glycolysis / Gluconeogenesis; Citrate cycle (TCA cycle); Fatty acid biosynthesis; Alanine, aspartate and glutamate metabolism; Glycine, serine and threonine metabolism; Valine, leucine and isoleucine biosynthesis; Glyoxylate and dicarboxylate metabolism; Propanoate metabolism; Butanoate metabolism; Nicotinate and nicotinamide metabolism
